Phenylalanine, tyrosine and tryptophan biosynthesis - Haliotis rubra (blacklip abalone)
KEGG pathway hrj00400
Organism: Haliotis rubra (blacklip abalone) (Eukaryotes > Animals > other Protostomes > Mollusks)
Derived from the reference map by orthology, which does not show that the pathway is active here.
Class: Metabolism > Amino acid metabolism

Reactions
Phenylpyruvate <=> L-Phenylalanine. L-Phenylalanine + 2-Oxoglutarate <=> Phenylpyruvate + L-Glutamate (R00694, EC 2.6.1.1, 2.6.1.5). Catalysed by tyrosine aminotransferase: 124292185; aspartate aminotransferase, cytoplasmic: 124267285; aspartate aminotransferase, mitochondrial: 124290145.
3-(4-Hydroxyphenyl)pyruvate <=> L-Tyrosine. L-Tyrosine + 2-Oxoglutarate <=> 3-(4-Hydroxyphenyl)pyruvate + L-Glutamate (R00734, EC 2.6.1.1, 2.6.1.5). Catalysed by tyrosine aminotransferase: 124292185; aspartate aminotransferase, cytoplasmic: 124267285; aspartate aminotransferase, mitochondrial: 124290145.
L-Phenylalanine => Phenylpyruvate. L-Phenylalanine + H2O + Oxygen <=> Phenylpyruvate + Ammonia + Hydrogen peroxide (R00689, EC 1.4.3.2). Catalysed by L-amino-acid oxidase: 124276867, 124288113, 124288116, 124291771, 124291796, 124281648, 124262556.
L-Phenylalanine => L-Tyrosine. Tetrahydrobiopterin + L-Phenylalanine + Oxygen <=> Dihydrobiopterin + L-Tyrosine + H2O (R01795, EC 1.14.16.1). Catalysed by phenylalanine-4-hydroxylase: 124259102.
L-Tyrosine => 3-(4-Hydroxyphenyl)pyruvate. L-Tyrosine + H2O + Oxygen <=> 3-(4-Hydroxyphenyl)pyruvate + Ammonia + Hydrogen peroxide (R00729, EC 1.4.3.2). Catalysed by L-amino-acid oxidase: 124276867, 124288113, 124288116, 124291771, 124291796, 124281648, 124262556.
